Growth and developmental processes

Organism: Chara braunii
Source: Plant Reactome R-CBA-9030769; GO: developmental process (GO:0032502)

Inferred computationally, by protein orthology, from the curated rice pathway; names of forms and residue numbers follow that pathway's proteins.

Child pathways:
- Reproductive structure development
- Vegetative structure development

Members (sub-pathways included) (58): CBR_g11106, CBR_g11124, CBR_g11887, CBR_g17804, CBR_g19224, CBR_g20058, CBR_g20360, CBR_g20386, CBR_g21791, CBR_g22080, CBR_g22242, CBR_g22314, CBR_g22934, CBR_g23365, CBR_g23752, CBR_g23753, CBR_g23762, CBR_g23784, CBR_g28880, CBR_g29553, CBR_g3299, CBR_g36223, CBR_g37593, CBR_g37710, CBR_g39191, CBR_g44453, CBR_g45229, CBR_g45290, CBR_g46658, CBR_g46684, CBR_g47958, CBR_g47961, CBR_g49779, CBR_g50265, CBR_g50380, CBR_g50668, CBR_g50672, CBR_g50673, CBR_g50674, CBR_g50677, CBR_g50679, CBR_g50684, CBR_g51021, CBR_g51672, CBR_g52258, CBR_g53508, CBR_g54339, CBR_g57652, CBR_g60253, CBR_g6392, CBR_g6416, CBR_g6419, CBR_g79225, CBR_g8315, CBR_g84048, CBR_g8542, CBR_g882, CBR_g950